D-ribose degradation in Hoyosella subflava DQS3-9A1

Class: Carbohydrate metabolism. Proteins placed by automatic annotation (unreviewed entries).

Sub-pathway: D-ribose 5-phosphate from beta-D-ribopyranose
Step 2 of 2: ribokinase (EC 2.7.1.15). Genes: rbsK (AS9A_1134, F6EQX5)
  D-ribose + ATP = D-ribose 5-phosphate + ADP + H(+) [RHEA:13697]
